Organism: Candidatus Nanohalobium constans, genome GCF_009617975.1 (Other_Archaea); 3 of 16 orthologous groups of one pathway present.

- GltA, Citrate synthase (COG0372; EC 2.3.3.16): LC1Nh_RS05255 (WP_153550654.1, 235 aa)
- SucD, Succinyl-CoA synthetase, alpha subunit (COG0074; EC 6.2.1.5): LC1Nh_RS05245 (WP_153550652.1, 294 aa)
- SucC, Succinyl-CoA synthetase, beta subunit (COG0045; EC 6.2.1.5): LC1Nh_RS05235 (WP_153550650.1, 377 aa)
Not found in this genome: AcnA (COG1048), AcnB (COG1049), Icd (COG0538), IcdM (COG2838), LeuB (COG0473), SucA (COG0567), SdhA (COG1053), SdhB/FrdB (COG0479), TtdA (COG1951), FumA (COG1838), FumC (COG0114), Mdh (COG0039), AllD (COG2055)

Pathway or system: TCA cycle.
